Organism: Oryza sativa ssp. indica
Source: MapMan bin assignment (PLAZA 5.0)

Factor (1):
OsR498G0509666400.01

Factor (1):
OsR498G0509681000.01

Factor (1):
OsR498G0305809900.01

Factor (2):
OsR498G0305903600.01, OsR498G0306926100.01

MapMan bin: RNA biosynthesis > RNA polymerase II-dependent transcription > RNA polymerase-II assembly and nuclear import
Identifier: 15.3.1
Parent bin: RNA biosynthesis > RNA polymerase II-dependent transcription
Child terms with annotated genes: RNA biosynthesis > RNA polymerase II-dependent transcription > RNA polymerase-II assembly and nuclear import > assembly factor (RPAP3) (1); RNA biosynthesis > RNA polymerase II-dependent transcription > RNA polymerase-II assembly and nuclear import > nuclear import factor (RIMA) (1); RNA biosynthesis > RNA polymerase II-dependent transcription > RNA polymerase-II assembly and nuclear import > nuclear import factor (GPN1/QQT2) (1); RNA biosynthesis > RNA polymerase II-dependent transcription > RNA polymerase-II assembly and nuclear import > nuclear import factor (GPN3) (2)
